Polyketide sugar unit biosynthesis - Catenovulum adriaticum
KEGG pathway catt00523
Organism: Catenovulum adriaticum (Prokaryotes > Bacteria > other Gammaproteobacteria > Catenovulum)
Derived from the reference map by orthology, which does not show that the pathway is active here.
Class: Metabolism > Metabolism of terpenoids and polyketides

## dTDP-L-Rha biosynthesis, Glc-1P => dTDP-L-Rha (module M00793, partly present)
Step 1: D-Glucose 1-phosphate => dTDP-glucose. dTTP + D-Glucose 1-phosphate <=> Diphosphate + dTDP-glucose (R02328, EC 2.7.7.24). Catalysed by glucose-1-phosphate thymidylyltransferase: rfbA (OLW01_09325).
Step 2: dTDP-glucose => dTDP-4-oxo-6-deoxy-D-glucose. dTDP-glucose <=> dTDP-4-oxo-6-deoxy-D-glucose + H2O (R06513, EC 4.2.1.46). Catalysed by dTDP-glucose 4,6-dehydratase: rfbB (OLW01_09330).
Step 3: dTDP-4-oxo-6-deoxy-D-glucose => dTDP-4-dehydro-beta-L-rhamnose. Reaction R06514. No gene is listed for this step.
Step 4: dTDP-4-dehydro-beta-L-rhamnose => dTDP-L-rhamnose. Reaction R02777. No gene is listed for this step.
